Ether lipid biosynthesis in Gorilla gorilla gorilla

Class: Glycerolipid metabolism. Proteins placed by automatic annotation (unreviewed entries).

Member: alkylglycerone-phosphate synthase (EC 2.5.1.26). Genes: AGPS (A0A2I2YQH4)
  a long chain fatty alcohol + a 1-acylglycerone 3-phosphate = a 1-O-alkylglycerone 3-phosphate + a long-chain fatty acid + H(+) [RHEA:36171]
Member: alkylglycerone-phosphate synthase (EC 2.5.1.26). Genes: AGPS (G3R8V9)
  a long chain fatty alcohol + a 1-acylglycerone 3-phosphate = a 1-O-alkylglycerone 3-phosphate + a long-chain fatty acid + H(+) [RHEA:36171]
  1-hexadecanoylglycerone 3-phosphate + a long-chain fatty acid = a 1-acylglycerone 3-phosphate + hexadecanoate [RHEA:40727]
  1-hexadecanoylglycerone 3-phosphate + hexadecan-1-ol = 1-O-hexadecylglycerone 3-phosphate + hexadecanoate + H(+) [RHEA:40659]
